2-deoxy-D-ribose 1-phosphate degradation in Mucilaginibacter gotjawali

Class: Carbohydrate degradation. Proteins placed by automatic annotation (unreviewed entries).

Sub-pathway: D-glyceraldehyde 3-phosphate and acetaldehyde from 2-deoxy-alpha-D-ribose 1-phosphate
Step 2 of 2: deoxyribose-phosphate aldolase (EC 4.1.2.4). Genes: deoC (FHS11_005347, A0A839SRC8)
  2-deoxy-D-ribose 5-phosphate = D-glyceraldehyde 3-phosphate + acetaldehyde [RHEA:12821]
